# Nutrient uptake > nitrogen assimilation > ammonium assimilation > glutamine synthetase activities

Organism: Ananas comosus
Source: MapMan bin assignment (PLAZA 5.0)

Nutrient uptake > nitrogen assimilation > ammonium assimilation > glutamine synthetase activities > cytosolic glutamine synthetase (GLN1) (5):
LOC109711843, LOC109717785, LOC109721675, LOC109725354, LOC109727264

Nutrient uptake > nitrogen assimilation > ammonium assimilation > glutamine synthetase activities > plastidial glutamine synthetase (GLN2) (1):
Aco029528

Identifier: 25.1.4.1
Parent bin: Nutrient uptake > nitrogen assimilation > ammonium assimilation
Child terms with annotated genes: Nutrient uptake > nitrogen assimilation > ammonium assimilation > glutamine synthetase activities > cytosolic glutamine synthetase (GLN1) (5); Nutrient uptake > nitrogen assimilation > ammonium assimilation > glutamine synthetase activities > plastidial glutamine synthetase (GLN2) (1)
